Organism: Cicer arietinum ICC4958
Source: Carietinum_icc4958Cyc enzyme list, placed on PMN pathways by enzyme name (computationally predicted pathway/genome database)

Reactions in order:
1. stachyose + H2O => raffinose + α-D-galactopyranose (EC 3.2.1.22)
   no enzyme is linked to this step in the database
2. raffinose + H2O => α-D-galactopyranose + sucrose (EC 3.2.1)
   no enzyme is linked to this step in the database
3. α-D-galactopyranose + ATP => H+ + α-D-galactose 1-phosphate + ADP (EC 2.7.1.6)
   enzyme: galactokinase, encoded by Ca_29212, Ca_21927
   follows step 4
4. H+ + α-D-galactose 1-phosphate + UTP => UDP-α-D-galactose + diphosphate (EC 2.7.7.10, 2.7.7.64)
   enzyme: UDP-galactose pyrophosphorylase, encoded by Ca_13942
   follows step 5
5. UDP-α-D-galactose <=> UDP-α-D-glucose (EC 5.1.3.2)
   enzyme: UDP-glucose 4-epimerase, encoded by Ca_13344, Ca_15567, Ca_15779, Ca_08653, Ca_21927
6. UDP-α-D-glucose + α-D-galactose 1-phosphate => UDP-α-D-galactose + α-D-glucopyranose 1-phosphate (EC 2.7.7.12)
   enzyme: UDP-glucose:alpha-D-galactose-1-phosphate uridylyltransferase, encoded by Ca_04622, Ca_04623
   follows step 3
7. α-D-glucopyranose 1-phosphate + UTP + H+ <=> UDP-α-D-glucose + diphosphate (EC 2.7.7.64, 2.7.7.9)
   no enzyme is linked to this step in the database
   follows step 5, 3

Genes (9): Ca_29212, Ca_21927, Ca_13942, Ca_13344, Ca_15567, Ca_15779, Ca_08653, Ca_04622, Ca_04623

This is the pathway stachyose degradation

Identifier: PWY-6527
Pathway class: Sugar Degradation
Evidence in the reference record: computational

Summary (from the reference record of this pathway):
Translocation of raffinose and stachyose is pronounced in members of the Cucurbitaceae family. One of the photosynthetic products in Cucurbitaceae is translocated as raffinose and stachyose [PMID 12943544]. Galactose metabolism in fruits is poorly understood as compared to sucrose metabolism, Cucurbitaceae plants are excellent models to elucidate the various pathways of galactose metabolism, particularly those involved in fruit ripening [PMID 16829585]. This pathway describes the degradation of stachyose and raffinose and recruitment of α-D-galactose into the fruit sink where a series of enzymes phosphorylate them. Free galactose is not present in the sink tissues. The raffinose and stachyose oligosaccharides are first subjected to α-galactosidase activity, which release free galactose into the sink tissue. The pathway begins by the hydrolytic removal of α-D-galactose and is translocated into the fruit sink [PMID 16662141].
